A6HR26
Organism: Rattus norvegicus (translated from human by orthology)
Evidence: text mining, prediction, high-throughput screens or automatic expansion of pathway diagrams; not curated as such by hand
Identifier: A6HR26

Text-mined or predicted regulation:
1. Transcription factors without a cited paper, each regulates transcription of A6HR26: A0A8I5ZMQ8, E2f4, Epas1, Esr1, Gata3, Hnf4a, Runx1, Tfap2c, Tp53, Zfp263 [PAZAR, DoRothEA confidence D]; Egr1 [ENCODE-proximal, PAZAR, DoRothEA confidence D]; Fos, Foxa1 [JASPAR, PAZAR, DoRothEA confidence C]; Foxp1 [ARACNe-GTEx, ReMap, DoRothEA confidence C]; Kmt2a, Nfatc1, Nfkb1, Nfkb2, Sox13, Stat5b [ReMap, DoRothEA confidence D]